3',5'-cyclic di-GMP biosynthesis in Enterobacillus tribolii

Class: Purine metabolism. Proteins placed by automatic annotation (unreviewed entries).

Member: diguanylate cyclase (EC 2.7.7.65). Genes: C8D90_101923 (A0A370R4Y5)
  2 GTP = 3',3'-c-di-GMP + 2 diphosphate [RHEA:24898]
